Organism: Homo sapiens

Predicted complexes listed under this subunit:
1. MOSPD3, [this subunit] [hu.MAP3]

Subunit: RNASE10